One subsystem of phaeogem Undaria pinnatifida, a genome-scale metabolic model of Undaria pinnatifida: 4 reactions and 9 genes.

- H+ + glycine + succinyl-CoA → coenzyme A + 5-aminolevulinate + CO2 in the cytosol. Succinyl-CoA:glycine C-succinyl-transferase(decarboxylating), encoded by UNPIN0001CG0820.
- 2 5-aminolevulinate → H+ + 2 H2O + porphobilinogen in the cytosol. 5-Aminolevulinate hydro-lyase(adding 5-aminolevulinate and, encoded by (UNPIN0347CG0110) or (UNPIN0417CG0040) or (UNPIN0178CG0010) or (UNPIN0178CG0010 and UNPIN2145CG0020 and UNPIN2902CG0010) or (UNPIN2145CG0020) or (UNPIN0008CG0650 and UNPIN0347CG0110).
- 4 porphobilinogen + H2O → preuroporphyrinogen + 4 ammonium in the cytosol. Porphobilinogen ammonia-lyase (polymerizing), encoded by UNPIN0014CG0330.
- preuroporphyrinogen → uroporphyrinogen-III + H2O in the cytosol. Hydroxymethylbilane hydro-lyase(cyclizing), encoded by UNPIN0133CG0370.

Subsystem: tetrapyrrole biosynthesis II (from glycine)